polyvinyl alcohol degradation

Organism: Manihot esculenta
Source: CassavaCyc table of unknown date (computationally predicted pathway/genome database)

Steps:
1. polyvinyl alcohol(n) + 2n oxidized c-type cytochrome => oxidized polyvinyl alcohol(n) + 2n reduced c-type cytochrome + 2n H+ (EC 1.1.2.6; RXN-11316)
   enzyme: polyvinyl alcohol dehydrogenase, encoded by Manes.15G179500
2. oxidized polyvinyl alcohol(n) + H2O => oxidized polyvinyl alcohol(n) + acetate (RXN-11317)
   no enzyme is linked to this step in the database

Genes (1): Manes.15G179500

Identifier: PWY-6464
Pathway class: Alcohol Degradation
Evidence in the reference record: computational

Summary (from the reference record of this pathway):
Summary from MetaCyc:

Polyvinyl alcohol (PVA) is a water-soluble synthetic polymer that is used in paper and textile mills and in copolymers as a biodegradable segment. PVA is the only xenobiotic carbon-chain polymer that is known to be biodegradable at high molecular weights [PMID 16804170]. The pathway for its degradation has been studied in several organisms, including Brevundimonas vesicularis [PMID 820265], Alcaligenes faecalis, Pseudomonas sp. strain VM15C [PMID 16347841, 10746768] and Sphingopyxis sp. 113P3 [PMID 15817792].

The major route of polyvinyl alcohol(n) degradation involves its importation into the periplasm, where it is oxidized by polyvinyl alcohol dehydrogenase (cytochrome) to oxidized polyvinyl alcohol(n), which is then hydrolyzed by oxidized polyvinylalcohol hydrolase, releasing acetate monomers. A PVA oxidase enzyme has also been reported n earlier works [PMID 16346065, 16346711]. However, it is not clear whether this enzyme actually exists.

PVA dehydrogenase enzymes have been purified from several organisms including Sphingopyxis sp. 113P3, and all appear to be quinohaemoprotein that contain pyrroloquinoline quinone. The enzymes show a somewhat broad substrate specificity with 1, 3-diols, although PVA is the most favorable substrate.

The genes encoding these enzymes have been cloned from several organisms [PMID 16804170, 8782398, 10746768, 15817792]. In addition, the gene encoding the native cytochrome c from Sphingopyxis sp. 113P3 has been cloned and expressed in Escherichia coli. The recombinant cytochrome c was fully reduced by PVA when coupled with a catalytic amount of the recombinant PVA dehydrogenase, suggesting that the cytochrome c is the physiological primary electron acceptor for the enzyme and that PVA dehydrogenation is linked with the respiratory chain in Sphingopyxis sp. 113P3 [PMID 18343342].

In Sphingopyxis sp. 113P3 the genes encoding oxidized polyvinylalcohol hydrolase (G-11879), polyvinyl alcohol dehydrogenase (cytochrome) (G-11878) and cytochrome c (cytC) are located in a single operon on a megaplasmid. The operon is constitutively expressed, although expression is enhanced by PVA [PMID 18214469].
